One subsystem of Haecon_GEMv03_fromWorm (haecon-GEM), a genome-scale metabolic model of Haemonchus contortus: 82 reactions and 41 genes.

1. retinol: NADP+ oxidoreductase, EC 1.1.1.300
   NADP+ + retinol -> H+ + NADPH + retinal  (endoplasmic reticulum)
   Genes: V3C99_013773 or V3C99_013775 or V3C99_015840 or V3C99_016856

2. retinal:NAD+ oxidoreductase, EC 1.2.1.36
   H2O + NAD+ + retinal -> 2 H+ + NADH + retinoate  (endoplasmic reticulum)
   Genes: V3C99_013685 or V3C99_013686

3. MAR06658, EC 1.14.14.1
   H+ + NADPH + O2 + retinoate -> 18-hydroxy-all-trans-retinoate + H2O + NADP+  (endoplasmic reticulum)
   Genes: V3C99_014759 or V3C99_014761 or V3C99_015041 or V3C99_015153
   Evidence: PMID 12091498, 10823918

4. MAR06660
   9-cis-retinoate <-> retinoate  (endoplasmic reticulum)
   Evidence: PMID 9647871

5. MAR06662
   13-cis-retinoate <-> retinoate  (endoplasmic reticulum)
   Evidence: PMID 9647871

6. MAR06674, EC 1.2.1.36
   13-cis-retinal + H2O + NAD+ <-> 2 H+ + NADH + retinoate  (endoplasmic reticulum)
   Genes: V3C99_013685 or V3C99_013686
   Evidence: PMID 10559215

7. MAR08713, EC 2.4.1.17
   retinoate + UDP-glucuronate -> retinoyl-glucuronide + UDP  (endoplasmic reticulum)
   Genes: V3C99_007540

8. MAR06701, EC 1.14.-.-
   H+ + NADPH + O2 + retinoate -> 4-hydroxy-all-trans-retinoate + H2O + NADP+  (endoplasmic reticulum)
   Note: reaction added by gap filling

9. MAR06705, EC 2.4.1.17
   4-hydroxy-all-trans-retinoate + UDP-glucuronate -> H+ + rac-4-hydroxy-4-O-(beta-D-glucuronide)-all-trans-retinoate + UDP  (endoplasmic reticulum)
   Genes: V3C99_007209 or V3C99_007211 or V3C99_007213 or V3C99_007214 or V3C99_007216 or V3C99_007540

10. MAR06703, EC 1.14.-.-
   4-hydroxy-all-trans-retinoate + H+ + NADPH + O2 -> 4-oxo-all-trans-retinoate + 2 H2O + NADP+  (endoplasmic reticulum)
   Note: reaction added by gap filling

11. MAR06673
   13-cis-retinal <-> retinal  (endoplasmic reticulum)
   Evidence: PMID 9647871

12. MAR06649, EC 1.14.14.1
   H+ + NADPH + O2 + retinal -> 4-OH-retinal + H2O + NADP+  (endoplasmic reticulum)
   Evidence: PMID 9647871
   Note: reaction added by gap filling

13. retinol:NAD+ oxidoreductase, EC 1.1.1.1, 1.1.1.105
   NAD+ + retinol -> H+ + NADH + retinal  (endoplasmic reticulum)
   Genes: V3C99_004111 or V3C99_015227 or V3C99_015840 or V3C99_016776 or V3C99_016856

14. 9-cis-retinol:NAD+ oxidoreductase, EC 1.1.1.105
   9-cis-retinal + H+ + NADH <-> 9-cis-retinol + NAD+  (cytosol)
   Genes: V3C99_004111 or V3C99_007878 or V3C99_015227 or V3C99_015840 or V3C99_016856

15. MAR06652, EC 1.2.1.36
   9-cis-retinal + H2O + NAD+ <-> 9-cis-retinoate + 2 H+ + NADH  (endoplasmic reticulum)
   Genes: V3C99_013685 or V3C99_013686
   Evidence: PMID 11007799, 11279029, 10559215

16. MAR06667, EC 2.4.1.17
   9-cis-retinoate + UDP-glucuronate -> 9-cis-retinoyl-beta-D-glucuronide + UDP  (endoplasmic reticulum)
   Genes: V3C99_007209 or V3C99_007211 or V3C99_007213 or V3C99_007214 or V3C99_007216 or V3C99_007540
   Evidence: PMID 8295481

17. MAR06665, EC 1.14.-.-
   9-cis-retinoate + NADPH + O2 -> 4-oxo-9-cis-retinoate + H+ + H2O + NADP+  (endoplasmic reticulum)
   Evidence: PMID 12091498, 10823918
   Note: reaction added by gap filling

18. MAR06669, EC 2.4.1.17
   4-oxo-9-cis-retinoate + UDP-glucuronate -> 4-oxo-9-cis-retinoyl-beta-glucuronide + UDP  (endoplasmic reticulum)
   Genes: V3C99_007209 or V3C99_007211 or V3C99_007213 or V3C99_007214 or V3C99_007216 or V3C99_007540
   Evidence: PMID 8295481

19. MAR06663, EC 5.-.-.-
   9,13-cis-retinoate <-> 9-cis-retinoate  (cytosol)
   Evidence: PMID 9380738

20. MAR06659
   9-cis-retinoate <-> retinoate  (cytosol)
   Evidence: PMID 9647871

21. MAR06657, EC 1.14.14.1
   H+ + NADPH + O2 + retinoate -> 18-hydroxy-all-trans-retinoate + H2O + NADP+  (cytosol)
   Genes: V3C99_014759 or V3C99_014761 or V3C99_015041 or V3C99_015153
   Evidence: PMID 12091498, 10823918

22. MAR08698
   2 H+ + NADPH + retinoate <-> H2O + NADP+ + retinal  (cytosol)

23. retinal:NAD+ oxidoreductase, EC 1.2.1.36
   H2O + NAD+ + retinal -> 2 H+ + NADH + retinoate  (cytosol)
   Genes: V3C99_013685 or V3C99_013686

24. MAR08700
   H+ + NADPH + O2 + retinoate -> 4-hydroxyretinoic acid + H2O + NADP+  (cytosol)
   Genes: V3C99_015041 or V3C99_015153

25. MAR08703
   O2 + 2 retinoate -> 2 4-oxo-13-cis-retinoate  (cytosol)

26. MAR08704
   13-cis-oxo-retinoate <-> 4-oxo-13-cis-retinoate  (cytosol)

27. MAR08712
   ATP + CoA + retinoate -> AMP + PPi + retinoyl-CoA  (cytosol)

28. MAR06700, EC 1.14.-.-
   H+ + NADPH + O2 + retinoate -> 4-hydroxy-all-trans-retinoate + H2O + NADP+  (cytosol)
   Note: reaction added by gap filling

29. MAR06704, EC 2.4.1.17
   4-hydroxy-all-trans-retinoate + UDP-glucuronate -> H+ + rac-4-hydroxy-4-O-(beta-D-glucuronide)-all-trans-retinoate + UDP  (cytosol)
   Genes: V3C99_007209 or V3C99_007211 or V3C99_007213 or V3C99_007214 or V3C99_007216 or V3C99_007540

30. MAR06702, EC 1.14.-.-
   4-hydroxy-all-trans-retinoate + H+ + NADPH + O2 -> 4-oxo-all-trans-retinoate + 2 H2O + NADP+  (cytosol)
   Note: reaction added by gap filling

31. MAR06672
   13-cis-retinal <-> retinal  (cytosol)
   Evidence: PMID 9647871

32. MAR06690
   APE + H+ + H2O <-> PE-LD pool + retinal  (cytosol)

33. MAR06691
   A2PE-H2 + H2O <-> APE + H+ + retinal  (cytosol)

34. MAR08702
   9-cis-retinal <-> retinal  (cytosol)

35. all-trans-Retinal 11-cis-trans-isomerase
   retinal -> 11-cis-retinal  (cytosol)
   Note: reaction added by gap filling

36. 11-cis-retinol:NAD+ oxidoreductase, EC 1.1.1.105
   11-cis-retinal + H+ + NADH <-> 11-cis-retinol + NAD+  (cytosol)
   Genes: V3C99_004111 or V3C99_007878 or V3C99_015840 or V3C99_016856

37. phosphatidylcholine:retinol O-acyltransferase, EC 2.3.1.135, 2.3.1.75
   11-cis-retinol + PC-LD pool -> 1-lysolecithin pool + retinyl-ester  (cytosol)
   Genes: V3C99_004067 or V3C99_016263 or V3C99_017008

38. MAR06636, EC 3.1.1.1, 3.1.1.3
   H2O + retinyl-ester -> H+ + retinol + fatty acid pool  (cytosol)
   Genes: V3C99_000186 or V3C99_000993 or V3C99_002470 or V3C99_002471 or V3C99_012787 or V3C99_014168 or V3C99_016000 or V3C99_017770 or V3C99_019182

39. retinol: NADP+ oxidoreductase, EC 1.1.1.300
   NADP+ + retinol -> H+ + NADPH + retinal  (cytosol)
   Genes: V3C99_013773 or V3C99_013775 or V3C99_015840 or V3C99_016856

40. retinol:NAD+ oxidoreductase, EC 1.1.1.1, 1.1.1.105
   NAD+ + retinol -> H+ + NADH + retinal  (cytosol)
   Genes: V3C99_004111 or V3C99_015227 or V3C99_015840 or V3C99_016776 or V3C99_016856

41. phosphatidylcholine:retinol O-acyltransferase, EC 2.3.1.135, 2.3.1.75
   PC-LD pool + retinol -> 1-lysolecithin pool + retinyl-ester  (cytosol)
   Genes: V3C99_004067 or V3C99_016263 or V3C99_017008

42. all-trans-retinyl ester acylhydrolase, 11-cis-retinol forming, EC 3.1.1.64
   H2O + retinyl-ester -> 11-cis-retinol + H+ + fatty acid pool  (cytosol)
   Genes: V3C99_000842

43. Palmitoyl-CoA:retinol O-acyltransferase, EC 2.3.1.75, 2.3.1.76, 2.3.1.135
   11-cis-retinol + palmitoyl-CoA <-> 11-cis-retinyl-palmitate + CoA  (cytosol)
   Genes: V3C99_004067 or V3C99_016263 or V3C99_017008

44. 11-cis-retinol: NADP+ oxidoreductase, EC 1.1.1.105
   11-cis-retinal + H+ + NADPH <-> 11-cis-retinol + NADP+  (cytosol)
   Genes: V3C99_004111 or V3C99_007878 or V3C99_015840 or V3C99_016856

45. all-trans-Retinol 11-cis-trans-isomerase
   11-cis-retinol <-> retinol  (cytosol)

46. MAR06634, EC 1.14.-.-
   NADPH + O2 + retinol -> 4-oxoretinol + H+ + H2O + NADP+  (cytosol)
   Note: reaction added by gap filling

47. MAR06641, EC 1.14.-.-
   H+ + NADPH + O2 + retinol -> 4-hydroxyvitamin A1 + H2O + NADP+  (cytosol)
   Evidence: PMID 9581846
   Note: reaction added by gap filling

48. MAR06666, EC 2.4.1.17
   9-cis-retinoate + UDP-glucuronate -> 9-cis-retinoyl-beta-D-glucuronide + UDP  (cytosol)
   Genes: V3C99_007209 or V3C99_007211 or V3C99_007213 or V3C99_007214 or V3C99_007216 or V3C99_007540
   Evidence: PMID 8295481

49. MAR06664, EC 1.14.-.-
   9-cis-retinoate + NADPH + O2 -> 4-oxo-9-cis-retinoate + H+ + H2O + NADP+  (cytosol)
   Evidence: PMID 12091498, 10823918
   Note: reaction added by gap filling

50. MAR06668, EC 2.4.1.17
   4-oxo-9-cis-retinoate + UDP-glucuronate <-> 4-oxo-9-cis-retinoyl-beta-glucuronide + UDP  (cytosol)
   Genes: V3C99_007209 or V3C99_007211 or V3C99_007213 or V3C99_007214 or V3C99_007216 or V3C99_007540
   Evidence: PMID 8295481

51. MAR06670, EC 1.1.1.-
   4-oxo-9-cis-retinoate + H+ + NADPH <-> 9-cis-4-oxo-13,14-dihydro-retinoate + NADP+  (cytosol)
   Genes: V3C99_000626 or V3C99_004111 or V3C99_007878 or V3C99_010602 or V3C99_011043 or V3C99_011047 or V3C99_011048 or V3C99_013074 or V3C99_013773 or V3C99_013775 or V3C99_015227 or V3C99_015840 or V3C99_016856 or V3C99_017814 or V3C99_019223
   Evidence: PMID 12117568

52. MAR06675, EC 1.2.1.36
   13-cis-retinal + H2O + NAD+ <-> 13-cis-retinoate + 2 H+ + NADH  (cytosol)
   Genes: V3C99_013685 or V3C99_013686
   Evidence: PMID 10559215, 11007799

53. MAR06679, EC 2.4.1.17
   13-cis-retinoate + UDP-glucuronate -> 13-cis-retinoyl-glucuronide + UDP  (cytosol)
   Genes: V3C99_007209 or V3C99_007211 or V3C99_007213 or V3C99_007214 or V3C99_007216 or V3C99_007540
   Evidence: PMID 10702251

54. MAR08699
   13-cis-retinal + H2O + NADP+ <-> 13-cis-retinoate + 2 H+ + NADPH  (cytosol)

55. MAR08706
   2 13-cis-retinoate + O2 -> 2 13-cis-oxo-retinoate  (cytosol)

56. MAR06687, EC 1.14.-.-
   13-cis-retinoate + H+ + NADPH + O2 -> 5,8-epoxy-13-cis-retinoate + H2O + NADP+  (cytosol)
   Evidence: PMID 11221542
   Note: reaction added by gap filling

57. MAR06676, EC 1.2.1.36
   13-cis-retinal + H2O + NAD+ <-> 13-cis-retinoate + 2 H+ + NADH  (endoplasmic reticulum)
   Genes: V3C99_013685 or V3C99_013686
   Evidence: PMID 10559215, 11007799

58. MAR06680, EC 2.4.1.17
   13-cis-retinoate + UDP-glucuronate -> 13-cis-retinoyl-beta-D-glucuronide + UDP  (endoplasmic reticulum)
   Genes: V3C99_007209 or V3C99_007211 or V3C99_007213 or V3C99_007214 or V3C99_007216 or V3C99_007540
   Evidence: PMID 10702251

59. MAR08717, EC 2.4.1.17
   13-cis-retinoate + UDP-glucuronate -> 13-cis-retinoyl-glucuronide + UDP  (endoplasmic reticulum)
   Genes: V3C99_007540

60. MAR06682, EC 1.14.-.-
   13-cis-retinoate + H+ + NADPH + O2 -> 4-oxo-13-cis-retinoate + H2O + NADP+  (endoplasmic reticulum)
   Evidence: PMID 12091498, 10823918
   Note: reaction added by gap filling

61. MAR06685, EC 2.4.1.17
   5,6-epoxy-13-cis-retinoate + UDP-glucuronate -> rac-5,6-epoxy-retinoyl-beta-D-glucuronide + UDP  (cytosol)
   Genes: V3C99_007209 or V3C99_007211 or V3C99_007213 or V3C99_007214 or V3C99_007216 or V3C99_007540
   Evidence: PMID 10702251

62. MAR06686, EC 2.4.1.17
   5,6-epoxy-13-cis-retinoate + UDP-glucuronate -> rac-5,6-epoxy-retinoyl-beta-D-glucuronide + UDP  (endoplasmic reticulum)
   Genes: V3C99_007209 or V3C99_007211 or V3C99_007213 or V3C99_007214 or V3C99_007216 or V3C99_007540
   Evidence: PMID 10702251

63. MAR06692
   A2PE-H2 + FAD <-> A2PE + FADH2  (cytosol)

64. MAR06693
   A2PE + H2O <-> H+ + N-retinylidene-N-retinylethanolamine + phosphatidate-LD-PE pool  (cytosol)

65. MAR06694
   N-retinylidene-N-retinylethanolamine <-> iso-A2E(13-cis)  (cytosol)
   Evidence: PMID 10852960, 11756445

66. MAR06695
   N-retinylidene-N-retinylethanolamine <-> iso-A2E(11-cis)  (cytosol)
   Evidence: PMID 11756445, 10852960

67. MAR06697
   N-retinylidene-N-retinylethanolamine <-> iso-A2E(9-cis)  (cytosol)
   Evidence: PMID 10852960, 11756445

68. MAR06699
   N-retinylidene-N-retinylethanolamine <-> iso-A2E(9,13-di-cis)  (cytosol)
   Evidence: PMID 11756445, 10852960

69. beta-carotene:oxygen 15,15'-oxidoreductase (bond-cleaving), EC 3.1.6.14
   beta-carotene + O2 -> 2 retinal  (cytosol)
   Genes: V3C99_000842

70. MAR08710, EC 1.1.1.315
   13-cis-retinal + H+ + NADH <-> 13-cis-retinol + NAD+  (cytosol)
   Genes: V3C99_015840 or V3C99_016856

71. MAR20001, EC 1.1.1.105
   NAD+ + retinol -> H+ + retinal + NADH  (nucleus)
   Genes: V3C99_015227

72. MAR20003, EC 1.1.1.315
   NAD+ + 9-cis-retinol -> H+ + NADH + 9-cis-retinal  (nucleus)
   Genes: V3C99_015227

73. MAR20007
   NAD+ + 10-HETE -> H+ + NADH + 20-oxo-(5Z,8Z,11Z,14Z)-eicosatetraenoate  (nucleus)
   Genes: V3C99_015227

74. MAR20005
   H2O + NAD+ + 20-oxo-(5Z,8Z,11Z,14Z)-eicosatetraenoate -> 2 H+ + NADH + (5Z,8Z,11Z,14Z)-eicosatetraenedioate  (nucleus)
   Genes: V3C99_015227

75. MAR20008
   10-HETE + NAD+ -> H+ + NADH + 20-oxo-(5Z,8Z,11Z,14Z)-eicosatetraenoate  (cytosol)
   Genes: V3C99_015227

76. MAR20006
   H2O + NAD+ + 20-oxo-(5Z,8Z,11Z,14Z)-eicosatetraenoate -> 2 H+ + NADH + (5Z,8Z,11Z,14Z)-eicosatetraenedioate  (cytosol)
   Genes: V3C99_015227

77. MAR06642, EC 1.14.-.-
   H+ + NADPH + O2 + retinol -> 4-hydroxyvitamin A1 + H2O + NADP+  (endoplasmic reticulum)
   Evidence: PMID 9581846
   Note: reaction added by gap filling

78. MAR06654, EC 1.14.14.1
   9-cis-retinal + H+ + NADPH + O2 -> H2O + NADP+ + 4-OH-9-cis-retinal  (endoplasmic reticulum)
   Evidence: PMID 9647871
   Note: reaction added by gap filling

79. MAR06656, EC 1.14.14.1
   H+ + NADPH + O2 + 4-OH-9-cis-retinal -> 4-oxo-9-cis-retinal + 2 H2O + NADP+  (endoplasmic reticulum)
   Note: reaction added by gap filling

80. MAR06655, EC 1.14.14.1
   4-OH-9-cis-retinal + H+ + NADPH + O2 -> 4-oxo-9-cis-retinal + 2 H2O + NADP+  (cytosol)
   Note: reaction added by gap filling

81. MAR06677, EC 1.14.-.-
   13-cis-retinal + H+ + NADPH + O2 -> 4-OH-13-cis-retinal + H2O + NADP+  (cytosol)
   Evidence: PMID 9647871
   Note: reaction added by gap filling

82. MAR06678, EC 1.14.-.-
   13-cis-retinal + H+ + NADPH + O2 -> 4-OH-13-cis-retinal + H2O + NADP+  (endoplasmic reticulum)
   Evidence: PMID 9647871
   Note: reaction added by gap filling

Subsystem: Retinol metabolism